Phosphatidylethanolamine biosynthesis in Glossina austeni

Class: Phospholipid metabolism. Proteins placed by automatic annotation (unreviewed entries).

Sub-pathway: phosphatidylethanolamine from CDP-diacylglycerol
Step 2 of 2: phosphatidylserine decarboxylase (EC 4.1.1.65). Genes: GAUT044826 (A0A1A9VR18)
  a 1,2-diacyl-sn-glycero-3-phospho-L-serine + H(+) = a 1,2-diacyl-sn-glycero-3-phosphoethanolamine + CO2 [RHEA:20828]

Not placed at a step:
Other members. Genes: GAUT022732 (A0A1A9V1F7)
